Organism: Billgrantia pellis. Proteins placed by automatic annotation (unreviewed entries).

Sub-pathway: glutaryl-CoA from L-lysine
Step 6 of 6: dihydrolipoyllysine-residue succinyltransferase (EC 2.3.1.61). Genes: odhB (F0A17_13980, A0A7V7KFW4)
  N(6)-[(R)-dihydrolipoyl]-L-lysyl-[protein] + succinyl-CoA = N(6)-[(R)-S(8)-succinyldihydrolipoyl]-L-lysyl-[protein] + CoA [RHEA:15213]

Pathway: L-lysine degradation via saccharopine pathway (amino-acid degradation) in Billgrantia pellis.
